Methionine Metabolism in Sphaerobacter thermophilus DSM 20745
Subsystem of EMBL GEMs Sphaerobacter thermophilus DSM 20745, a genome-scale metabolic model of Sphaerobacter thermophilus DSM 20745. It holds 16 reactions and 14 genes.
The model file names no subsystems; reactions are grouped by the subsystem or pathway that their identifiers have in BiGG, VMH, KEGG or MetaCyc, so a group may be only a fragment of its pathway.

- Acetyl-CoA + L-Homoserine <-> CoA + O Acetyl L homoserine in the cytosol. Homoserine O trans acetylase (EC 2.3.1.31), encoded by WP_012871798.1 or WP_012872024.1 or WP_052295276.1 or (WP_012871342.1 and WP_012871798.1).
- Hydrogen sulfide + O Acetyl L homoserine -> Acetate + H+ + L-Homocysteine in the cytosol. O acetylhomoserine  thiol  lyase (EC 2.5.1.49), encoded by WP_052295276.1.
- S-Adenosyl-L-homocysteine + H2O <-> Adenosine + L-Homocysteine in the cytosol. Adenosylhomocysteinase (EC 3.3.1.1), encoded by WP_012871604.1.
- L-Homocysteine + L-Serine -> L-Cystathionine + H2O in the cytosol. Cystathionine beta synthase (EC 4.2.1.22), encoded by WP_041399014.1.
- L-Cystathionine + H2O -> 2-Oxobutanoate + L-Cysteine + Ammonium in the cytosol. Cystathionine g lyase (EC 4.4.1.1), no gene assigned.
- L-Cysteine + O-Succinyl-L-homoserine -> L-Cystathionine + H+ + Succinate in the cytosol. O-succinylhomoserine lyase (L-cysteine) (EC 2.5.1.48), encoded by WP_052295276.1.
- S-Adenosyl-L-methionine + L-Homocysteine -> S-Adenosyl-L-homocysteine + H+ + L-Methionine in the cytosol. Homocysteine S-methyltransferase (EC 2.1.1.10), encoded by WP_012872282.1.
- ATP + H2O + L-Methionine -> S-Adenosyl-L-methionine + Phosphate + Diphosphate in the cytosol. Methionine adenosyltransferase (EC 2.5.1.6), encoded by WP_041399612.1.
- H2O + L-Methionine -> 2-Oxobutanoate + Ammonium + Methanethiol in the cytosol. Methionine g lyase (EC 4.4.1.11), encoded by WP_012870522.1.
- Hydrogen peroxide + L-Methionine -> H2O + L-Methionine Sulfoxide in the cytosol. Methionine oxidation (spontaneous), spontaneous (no gene).
- L-Methionine Sulfoxide + Reduced thioredoxin -> H2O + L-Methionine + Oxidized thioredoxin in the cytosol. L-methionine-S-oxide reductase (EC 1.8.4.14), encoded by (WP_012870635.1 and WP_012872730.1) or (WP_012871947.1 and WP_012872730.1).
- Hydrogen peroxide + L-Methionine -> H2O + L-methionine-R-sulfoxide in the cytosol. Methionine oxidation 2 (spontaneous), spontaneous (no gene).
- L-methionine-R-sulfoxide + Reduced thioredoxin -> H2O + L-Methionine + Oxidized thioredoxin in the cytosol. L-methionine-R-sulfoxide reductase (EC 1.8.4.14), encoded by WP_012872720.1 or (WP_012870635.1 and WP_012872720.1) or (WP_012871947.1 and WP_012872720.1).
- 5-Methyltetrahydrofolate + L-Homocysteine -> H+ + L-Methionine + 5,6,7,8-Tetrahydrofolate in the cytosol. Methionine synthase (EC 2.1.1.13), encoded by WP_012873264.1.
- L-Homoserine + Succinyl-CoA -> CoA + O-Succinyl-L-homoserine in the cytosol. Homoserine O-succinyltransferase (EC 2.3.1.46), no gene assigned.
- Hydrogen sulfide + O-Succinyl-L-homoserine -> H+ + L-Homocysteine + Succinate in the cytosol. O-succinylhomoserine lyase (H2S) (EC 2.5.1.48), encoded by WP_052295276.1.